Wnt signaling in kidney disease
Bos taurus pathway, WikiPathways WP4150
This pathway was inferred from Mus musculus pathway WP3857 (rev 90797)] with a 100.0% conversion rate.
Classified as: Wnt signaling, the planar cell polarity pathway; signaling pathway; kidney disease; Wnt signaling pathway; disease pathway

This pathway is modeled after Figure 5 of the article "Glomerulocystic kidney disease" (Bissler, et al. 2010). The gene product Wnt signals two different paths titled canonical and non-canonical. The non-canonical path is mediated by the membrane bound protein Disheveled (Dvl) which then controls the planar cell Polarity. The canonical path on the other hand is mediated by the cytoplasmic protein Disheveled (Dvl) and then is effected through b-catenin transcription. The complex of Nphp2 and Nphp3 seem to help facilitate the process by controlling the Wnt signaling.  Bergmann, et al. (2008) showed that Nphp3 deficiency in Xenopus resulted to planar cell polarity defects.

Proteins on this pathway have targeted assays available via the CPTAC Assay Portal.

How the pathway is wired (the order is not curated; it follows the arrows of the diagram):
1. (WNT1, WNT10A, WNT10B, WNT7A, WNT16, WNT6, WNT5A, WNT2B, WNT11, WNT4, WNT3A, WNT5B, WNT9B, WNT2, WNT3, WNT7B) leads to (FZD1, FZD8, FZD4, FZD2, FZD7, FZD9, FZD5, FZD6, FZD3)
2. (WNT1, WNT10A, WNT10B, WNT7A, WNT16, WNT6, WNT5A, WNT2B, WNT11, WNT4, WNT3A, WNT5B, WNT9B, WNT2, WNT3, WNT7B) leads to (LRP5, LRP6, FZD1, FZD8, FZD4, FZD2, FZD7, FZD9, FZD5, FZD6, FZD3)
3. (FZD1, FZD8, FZD4, FZD2, FZD7, FZD9, FZD5, FZD6, FZD3) leads to (DVL2, DVL3, DVL1)
4. (DVL2, DVL3, DVL1) leads to Calcium
5. (DVL2, DVL3, DVL1) leads to (MAPK9, MAPK10, MAPK8)
6. (DVL2, DVL3, DVL1) leads to RHOA
7. Calcium leads to Cytoskeleton / planar cell polarity
8. (MAPK9, MAPK10, MAPK8) leads to Cytoskeleton / planar cell polarity
9. RHOA leads to Cytoskeleton / planar cell polarity
10. (LRP5, LRP6, FZD1, FZD8, FZD4, FZD2, FZD7, FZD9, FZD5, FZD6, FZD3) leads to (DVL2, DVL3, DVL1)
11. (DVL2, DVL3, DVL1) leads to CTNNB1
12. CTNNB1 leads to Transcription [nucleus]
13. NPHP3:INVS complex inhibits (DVL2, DVL3, DVL1)
14. NPHP3:INVS complex inhibits (DVL2, DVL3, DVL1) (dashed line; Proposed Inhibition)

Members (37): NPHP3, RHOA, CTNNB1, INVS, LRP5, LRP6, WNT1, WNT10A, WNT10B, WNT7A, WNT16, WNT6, WNT5A, WNT2B, WNT11, WNT4, WNT3A, WNT5B, WNT9B, WNT2, WNT3, WNT7B, FZD1, FZD8, FZD4, FZD2, FZD7, FZD9, FZD5, FZD6, FZD3, DVL2, DVL3, DVL1, MAPK9, MAPK10, MAPK8

Compounds: Calcium (HMDB0000464)

Diagram labels: Non-canonical; Canonical; Cytoplasmic disheveled; Membrane-bound disheveled
References:
- Bissler JJ et al. (2010) Glomerulocystic kidney disease. Pediatr Nephrol. PMID 20091054
- Bergmann C et al. (2008) Loss of nephrocystin-3 function can cause embryonic lethality, Meckel-Gruber-like syndrome, situs inversus, and renal-hepatic-pancreatic dysplasia. Am J Hum Genet. PMID 18371931